Organism: Sakesphorus luctuosus. Proteins placed by automatic annotation (unreviewed entries).

Sub-pathway: D-glyceraldehyde 3-phosphate and acetaldehyde from 2-deoxy-alpha-D-ribose 1-phosphate
Step 2 of 2: deoxyribose-phosphate aldolase (EC 4.1.2.4). Genes: Dera (SAKLUC_R05698, A0A7K8YHJ2)
  2-deoxy-D-ribose 5-phosphate = D-glyceraldehyde 3-phosphate + acetaldehyde [RHEA:12821]

Pathway: 2-deoxy-D-ribose 1-phosphate degradation (carbohydrate degradation) in Sakesphorus luctuosus.
